Protein export - Methylobacterium indicum
KEGG pathway mind03060
Organism: Methylobacterium indicum (Prokaryotes > Bacteria > Alphaproteobacteria > Methylobacterium)
Genes are placed on KEGG's reference pathway by orthology. The organism may not use every step.
Class: Genetic Information Processing > Folding, sorting and degradation

The protein export is the active transport of proteins from the cytoplasm to the exterior of the cell, or to the periplasmic compartment in Gram-negative bacteria. The sec dependent pathway is the general protein export system that transports newly synthesized proteins into or across the cell membrane. The translocation channel is formed from a conserved trimeric membrane protein complex, called the Sec61/SecY complex. The twin-arginine translocation (Tat) pathway is another protein transport system that transports folded proteins in bacteria, archaea, and chloroplasts. Many Tat systems comprise three functionally different membrane proteins, TatA, TatB, and TatC, but TatA and TatE seem to have overlapping functions, with TatA having by far the more important role.

## Genes
prlA (mvi_12190): protein translocase subunit SecY [K03076]
mvi_34100: hypothetical protein [K03073]
mvi_01780: hypothetical protein [K03075]
secF (mvi_30450): protein-export membrane protein SecF [K03074]
secD (mvi_30460): protein translocase subunit SecD [K12257]
mvi_30470: preprotein translocase subunit YajC [K03210]
yidC (mvi_32810): membrane protein insertase YidC [K03217]
secA (mvi_34820): protein translocase subunit SecA [K03070; EC 7.4.2.8]
secB (mvi_15080): protein-export protein SecB [K03071]
mvi_33360: hypothetical protein [K03106; EC 3.6.5.4]
mvi_49690: hypothetical protein [K03110]
mvi_30510: hypothetical protein [K03116]
mvi_30500: hypothetical protein [K03117]
tatC (mvi_30490): Sec-independent protein translocase protein TatC [K03118]
sipF (mvi_35040): signal peptidase I [K03100; EC 3.4.21.89]
lspA (mvi_38970): lipoprotein signal peptidase [K03101; EC 3.4.23.36]
